MapMan bin: Protein biosynthesis > organelle machinery > mitochondrial ribosome biogenesis > small ribosomal subunit proteome > component uS14m
Species: Lotus japonicus
Database: MapMan bin assignment (MapMan store resource 543)
Identifier: 17.6.1.3.13
Parent bin: Protein biosynthesis > organelle machinery > mitochondrial ribosome biogenesis > small ribosomal subunit proteome

Genes assigned to this bin (1):
- g9jlu2
